Organism: Bacillus infantis NRRL B-14911. Proteins placed by automatic annotation (unreviewed entries).

Sub-pathway: (S)-malate from fumarate
Step 1 of 1: fumarate hydratase (EC 4.2.1.2). Genes: fumC (N288_06610, U5L612)
  (S)-malate = fumarate + H2O [RHEA:12460]

Sub-pathway: oxaloacetate from (S)-malate (quinone route)
Step 1 of 1: malate dehydrogenase (quinone) (EC 1.1.5.4). Genes: mqo (N288_10590, U5LBQ4)
  (S)-malate + a quinone = a quinol + oxaloacetate [RHEA:46012]

Sub-pathway: isocitrate from oxaloacetate
Step 1 of 2: citrate synthase (unknown stereospecificity) (EC 2.3.3.16); citrate (Si)-synthase (EC 2.3.3.1). Genes: N288_20285 (U5LDK6), N288_19605 (U5LGT1)
  oxaloacetate + acetyl-CoA + H2O = citrate + CoA + H(+) [RHEA:16845]
Step 2 of 2: aconitate hydratase (EC 4.2.1.3). Genes: N288_11685 (U5LA11)
  citrate = D-threo-isocitrate [RHEA:10336]

Sub-pathway: succinate from succinyl-CoA (ligase route)
Step 1 of 1: succinate--CoA ligase (ADP-forming) (EC 6.2.1.5); succinate--CoA ligase (GDP-forming) (EC 6.2.1.4). Genes: sucD (N288_09640, U5L7P2), sucC (N288_09635, U5L8X6)
  succinate + ATP + CoA = succinyl-CoA + ADP + phosphate [RHEA:17661]
  GTP + succinate + CoA = succinyl-CoA + GDP + phosphate [RHEA:22120]

Pathway: tricarboxylic acid cycle (carbohydrate metabolism) in Bacillus infantis NRRL B-14911.
